EMBL GEMs Corynebacterium spheniscorum J11 PG 39: Murein Recycling
Organism: Corynebacterium spheniscorum J11 PG 39
7 reactions and 2 genes.
The model file names no subsystems; reactions are grouped by the subsystem or pathway that their identifiers have in BiGG, VMH, KEGG or MetaCyc, so a group may be only a fragment of its pathway.

1. D-alanine-D-alanine dipeptidase, EC 3.4.13.22
   D-Alanyl-D-alanine + H2O -> 2 D-Alanine  (cytosol)
   Genes: WP_092283484.1

2. Murein D,D-endopeptidase (murein5px4p) (periplasm)
   H2O + Two disacharide linked murein units, pentapeptide crosslinked tetrapeptide (A2pm->D-ala) (middle of chain) -> Two linked disacharide pentapeptide and tetrapeptide murein units (uncrosslinked, middle of chain)  (periplasm)
   Genes: WP_092285679.1

3. Murein D,D-endopeptidase (murein4px4px4p) (periplasm)
   H2O + Three disacharide linked murein units (tetrapeptide crosslinked tetrapeptide (A2pm->D-ala) & tetrapeptide corsslinked tetrapeptide (A2pm->D-ala)) (middle of chain) -> Three disacharide linked murein units (tetrapeptide crosslinked tetrapeptide (A2pm->D-ala), one uncrosslinked tetrapaptide) (middle of chain)  (periplasm)
   Genes: WP_092285679.1

4. Murein lytic transglycosylase (murein4px4p4p) (periplasm)
   Three disacharide linked murein units (tetrapeptide crosslinked tetrapeptide (A2pm->D-ala), one uncrosslinked tetrapaptide) (middle of chain) -> N-Acetyl-D-glucosamine(anhydrous)N-Acetylmuramyl-tetrapeptide + Two disacharide linked murein units, tetrapeptide corsslinked tetrapeptide (A2pm->D-ala) (middle of chain)  (periplasm)

5. N-Acetyl-D-glucosamine(anhydrous)N-Acetylmuramyl-tetrapeptide amidase (periplasm)
   N-Acetyl-D-glucosamine(anhydrous)N-Acetylmuramyl-tetrapeptide + H2O -> L-alanine-D-glutamate-meso-2,6-diaminoheptanedioate-D-alanine + N-Acetyl-D-glucosamine(anhydrous)N-Acetylmuramic acid  (periplasm)

6. Murein D,D-endopeptidase (murein4px4p) (periplasm)
   H2O + Two disacharide linked murein units, tetrapeptide corsslinked tetrapeptide (A2pm->D-ala) (middle of chain) -> Two linked disacharide tetrapeptide murein units (uncrosslinked, middle of chain)  (periplasm)
   Genes: WP_092285679.1

7. Murein lytic transglycosylase (murein4p4p) (periplasm)
   Two linked disacharide tetrapeptide murein units (uncrosslinked, middle of chain) -> 2 N-Acetyl-D-glucosamine(anhydrous)N-Acetylmuramyl-tetrapeptide  (periplasm)

Genes: WP_092283484.1, WP_092285679.1